Malonyl-CoA biosynthesis in Dickeya dadantii 3937

Class: Lipid metabolism. Proteins placed by automatic annotation (unreviewed entries).

Sub-pathway: malonyl-CoA from acetyl-CoA
Step 1 of 1: biotin carboxylase (EC 6.3.4.14). Genes: accC (Dda3937_01600, E0SH95)
  N(6)-biotinyl-L-lysyl-[protein] + hydrogencarbonate + ATP = N(6)-carboxybiotinyl-L-lysyl-[protein] + ADP + phosphate + H(+) [RHEA:13501]
Step 1 of 1: acetyl-CoA carboxytransferase (EC 2.1.3.15). Genes: accA (Dda3937_01892, E0SCE5), accD (Dda3937_02103, E0SL89)
  N(6)-carboxybiotinyl-L-lysyl-[protein] + acetyl-CoA = N(6)-biotinyl-L-lysyl-[protein] + malonyl-CoA [RHEA:54728]
